4 hydroxyphenylacetate catabolism in Pseudoalteromonas atlantica T6c
Subsystem of EMBL GEMs Pseudoalteromonas atlantica T6c, a genome-scale metabolic model of Pseudoalteromonas atlantica T6c. It holds 5 reactions and 2 genes.
The model file names no subsystems; reactions are grouped by the subsystem or pathway that their identifiers have in BiGG, VMH, KEGG or MetaCyc, so a group may be only a fragment of its pathway.

- H+ + NADH + O2 + 4-Hydroxyphenylacetate => H2O + NAD+ + 3-4-Dihydroxyphenylacetate in the cytosol. 4 hydroxyphenylacetate 3 monooxygenase nadh (EC 1.14.14.9), no gene assigned.
- O2 + 3-4-Dihydroxyphenylacetate => H+ + 2-Hydroxy-5-carboxymethylmuconate-Semialdehyde in the cytosol. 3 4 dihydroxyphenylacetate 2 3 dioxygenase (EC 1.13.11.15), no gene assigned.
- H2O + NAD+ + 2-Hydroxy-5-carboxymethylmuconate-Semialdehyde => 2 H+ + NADH + 5-Carboxymethyl-2-hydroxymuconate in the cytosol. 4 carboxy 2 hydroxymuconate 6 semialdehyde dehydrogenase (EC 1.2.1.60), no gene assigned.
- 5-Carboxymethyl-2-hydroxymuconate => 5-Carboxy-2-oxohept-3-enedioate in the cytosol. 5 carboxymethyl 2 hydroxymuconate delta isomerase (EC 5.3.3.10), encoded by WP_011575461.1.
- H+ + 5-Carboxy-2-oxohept-3-enedioate => CO2 + 2-Hydroxyhepta-2-4-dienedioate in the cytosol. 5 carboxy 2 oxohept 3 enedioate decarboxylation, encoded by WP_011575569.1.

Genes: WP_011575461.1, WP_011575569.1